Proline biosynthesis V (from arginine)

Organism: Citrus sinensis
Source: Plant Reactome R-CSI-1119318; GO: L-proline biosynthetic process (GO:0055129)

Inferred computationally, by protein orthology, from the curated rice pathway; names of forms and residue numbers follow that pathway's proteins.

Parent pathway: Amino acid biosynthesis

Steps, following the curated links (steps without a link are placed after those that make their inputs):

1. ornithine carbamoyltransferase
Inputs: L-Cit + Pi
Outputs: L-Orn + CAP
Location: cytosol
Enzyme or catalyst: orange1.1g024871m, ornithine carbamoyltransferase activity (EC 2.1.3.3)
Where:
  L-Cit = L-citrulline zwitterion
  L-Orn = L-ornithinium(1+)
  CAP = carbamoyl phosphate(2-)
Follows, from another pathway: Synthesis of L-Ornithine catalyzed by acetyltransferase (in Arginine biosynthesis); Synthesis of L-Ornithine catalyzed by deacetylase (in Arginine biosynthesis); arginase (in Citrulline biosynthesis)
Next: step 2
Leads on, in another pathway, to: ornithine aminotransferase (L-glutamate-5-semialdehyde to L-ornithine) (in Citrulline biosynthesis)

2. ornithine aminotransferase
Inputs: L-Orn + 2OG
Outputs: L-Glu5S + L-Glu
Location: cytosol
Enzyme or catalyst: Homologues of aminotransferase (LOC_OS03G44150), L-ornithine transaminase activity (EC 2.6.1.13)
Where:
  2OG = 2-oxoglutarate(2-)
  L-Glu5S = L-glutamic 5-semialdehyde zwitterion
  L-Glu = L-glutamate(1-)
  Homologues of aminotransferase (LOC_OS03G44150) = any of orange1.1g012138m, orange1.1g017259m, orange1.1g021893m
Follows, from another pathway: arginase (in Citrulline biosynthesis); glutamate-5-semialdehyde dehydrogenase (in Citrulline biosynthesis)
Next: step 1
Leads on, in another pathway, to: ornithine carbamoyltransferase (L-ornithine to L-citrulline) (in Citrulline biosynthesis)

3. pyrroline-5-carboxylate reductase
Inputs: 1PYR-5COOH + NAD(P)H + H+
Outputs: L-Pro + NAD(P)+
Location: cytosol
Enzyme or catalyst: Homologues of pyrroline-5-carboxylate reductase (LOC_OS01G71990.1), pyrroline-5-carboxylate reductase activity (EC 1.5.1.2)
Where:
  1PYR-5COOH = (S)-1-pyrroline-5-carboxylate
  NAD(P)H = any of NADH, NADPH
  L-Pro = L-proline zwitterion
  NAD(P)+ = any of NAD+, NADP+
  Homologues of pyrroline-5-carboxylate reductase (LOC_OS01G71990.1) = any of orange1.1g024121m, orange1.1g024016m, orange1.1g023866m

Genes (7): orange1.1g012138m, orange1.1g017259m, orange1.1g021893m, orange1.1g023866m, orange1.1g024016m, orange1.1g024121m, orange1.1g024871m